Flagellar assembly - Eshraghiella crossota
KEGG pathway bcro02040
Organism: Eshraghiella crossota (Prokaryotes > Bacteria > Clostridia > Eshraghiella)
Derived from the reference map by orthology, which does not show that the pathway is active here.
Class: Cellular Processes > Cell motility

Genes
* NQ527_04670: flagellar hook-basal body complex protein FliE [K02408]
* NQ527_04675: flagellar M-ring protein FliF [K02409]
* fliG (NQ527_04680): flagellar motor switch protein FliG [K02410]
* NQ527_04685: FliH/SctL family protein [K02411]
* fliI (NQ527_04690): flagellar protein export ATPase FliI [K02412; EC 7.4.2.8]
* fliJ (NQ527_04695): flagellar export protein FliJ [K02413]
* NQ527_04705: flagellar hook-length control protein FliK [K02414]
* fliM (NQ527_04745): flagellar motor switch protein FliM [K02416]
* fliY (NQ527_04750): flagellar motor switch phosphatase FliY [K02417]
* NQ527_04760: flagellar biosynthetic protein FliO [K02418]
* fliP (NQ527_04765): flagellar type III secretion system pore protein FliP [K02419]
* fliQ (NQ527_04770): flagellar biosynthesis protein FliQ [K02420]
* fliR (NQ527_04775): flagellar biosynthetic protein FliR [K02421]
* flhA (NQ527_04785): flagellar biosynthesis protein FlhA [K02400]
* flhB (NQ527_04780): flagellar biosynthesis protein FlhB [K02401]
* flgB (NQ527_04660): flagellar basal body rod protein FlgB [K02387]
* flgC (NQ527_04665): flagellar basal body rod protein FlgC [K02388]
* NQ527_04710: hypothetical protein [K02389]
* NQ527_04720: flagellar hook protein FlgE [K02390]
* flgF (NQ527_11190): flagellar basal-body rod protein FlgF [K02391]
* NQ527_11185: flagellar hook-basal body protein [K02392]
* flgK (NQ527_11140): flagellar hook-associated protein FlgK [K02396]
* flgK (NQ527_11145): flagellar hook-associated protein FlgK [K02396]
* NQ527_11135: flagellin [K02397]
* NQ527_00170: flagellin [K02406]
* NQ527_01285: flagellin [K02406]
* NQ527_01290: flagellin [K02406]
* NQ527_11090: hypothetical protein [K02407]
* fliD (NQ527_11115): flagellar filament capping protein FliD [K02407]
* NQ527_00175: flagellar protein FliS [K02422]
* fliS (NQ527_11110): flagellar export chaperone FliS [K02422]
* NQ527_04730: motility protein A [K02556]
* NQ527_04735: flagellar motor protein MotB [K02556]
* flgM (NQ527_11155): flagellar biosynthesis anti-sigma factor FlgM [K02398]
* rpoD (NQ527_05940): RNA polymerase sigma factor RpoD [K03086]
* NQ527_04835: FliA/WhiG family RNA polymerase sigma factor [K02405]
